A KEGG organism pathway
Organism: Pieris rapae (cabbage white) (Eukaryotes > Animals > Insects > Lepidoptera)
The steps and any description are KEGG's general ones. This genome's genes are matched to them by orthology.

[Interactions and regulation (reference wiring, genes placed by orthology)]
babo phosphorylates Smox.
The complex of EndoA + Cbl binds Egfr/torso/110996929 [IGF1R].
The complex of lqf + Eps-15 binds Egfr/torso/110996929 [IGF1R].
Cbl group (Cbl, Nedd4, elgi, Smurf, Su(dx), 110999709 [MDM2], 111001407 [TRAF6]) ubiquitinates Egfr/torso/110996929 [IGF1R].
Src64B phosphorylates 110994991 [CAV3].
Vps45 binds Rbsn-5.
Rbsn-5 binds Past1.
Past1 binds Rip11.
Rip11 binds Rab11.
Vps60 binds Vps4.
Vps4 binds Vta1.
111003783 [CHMP7] binds shrb.
shrb binds ALiX.
Chmp1 binds the complex of Vps4 + Vta1 and Vps2/CHMP2B.
Hrs binds Stam.
Mvb12 binds ALiX.

[Genes]
Arf51F (111003823): ADP-ribosylation factor 6 [K07941]
110992642: phosphatidylinositol 4-phosphate 5-kinase type-1 gamma isoform X1 [K00889; EC 2.7.1.68]
Pld (110999606): phospholipase D2 isoform X1 [K01115; EC 3.1.4.4]
shi (111002647): dynamin isoform X3 [K01528; EC 3.6.5.5]
Chc (110993351): clathrin heavy chain [K04646]
AP-2alpha (110992334): AP-2 complex subunit alpha [K11824]
AP-2mu (110992842): AP-2 complex subunit mu isoform X1 [K11826]
AP-2sigma (111003931): AP-2 complex subunit sigma [K11827]
babo (110998149): TGF-beta receptor type-1 isoform X1 [K04674; EC 2.7.11.30]
Smox (110993832): mothers against decapentaplegic homolog 3 [K23605]
Egfr (110998172): epidermal growth factor receptor isoform X1 [K04361; EC 2.7.10.1]
torso (110999934): tyrosine-protein kinase receptor torso-like [K05095; EC 2.7.10.1]
110996929: insulin-like growth factor 1 receptor isoform X1 [K05087; EC 2.7.10.1]
Cbl (110993846): E3 ubiquitin-protein ligase CBL-B-B isoform X1 [K04707; EC 2.3.2.27]
EndoA (111003627): endophilin-A isoform X1 [K11247]
Amph (111002790): myc box-dependent-interacting protein 1 isoform X2 [K12562]
lqf (111000752): epsin-2 isoform X1 [K12471]
Eps-15 (111001049): epidermal growth factor receptor substrate 15-like 1 [K12472]
Nedd4 (111000167): E3 ubiquitin-protein ligase Nedd-4 isoform X2 [K10591; EC 2.3.2.26]
110999709: protein Mdm4-like [K06643; EC 2.3.2.27]
111001407: TNF receptor-associated factor 6-A isoform X1 [K03175; EC 2.3.2.27]
elgi (110998395): E3 ubiquitin-protein ligase NRDP1 isoform X1 [K11981; EC 2.3.2.27]
Smurf (111002814): E3 ubiquitin-protein ligase SMURF2 [K04678; EC 2.3.2.26]
Su(dx) (110998666): E3 ubiquitin-protein ligase Su(dx) [K05633; EC 2.3.2.26]
110995462: low density lipoprotein receptor adapter protein 1-A-like [K12474]
Dab (110991820): protein disabled isoform X2 [K12475]
Gprk1 (110992337): G protein-coupled receptor kinase 1 isoform X1 [K00910; EC 2.7.11.15]
Gprk2 (110998692): G protein-coupled receptor kinase 2 isoform X1 [K08291; EC 2.7.11.16]
krz (110995731): beta-arrestin-1 isoform X3 [K04439]
111001978: arrestin homolog [K04439]
110993467: neural Wiskott-Aldrich syndrome protein [K23612]
Arp2 (110999330): actin-related protein 2 isoform X1 [K17260]
Arp3 (111000659): actin-related protein 3 [K18584]
Arpc1 (110995410): actin-related protein 2/3 complex subunit 1A-B [K05757]
Arpc2 (111003938): actin-related protein 2/3 complex subunit 2 [K05758]
Arpc3A (110991436): actin-related protein 2/3 complex subunit 3 [K05756]
Arpc4 (110993225): actin-related protein 2/3 complex subunit 4 [K05755]
Arpc5 (110998648): actin-related protein 2/3 complex subunit 5-B [K05754]
110993516: heat shock protein 68-like [K03283]
110995687: heat shock protein 68 [K03283]
111003529: heat shock protein 68-like [K03283]
Hsc70-4 (111004097): heat shock 70 kDa protein cognate 4 [K03283]
111004285: heat shock protein 68 [K03283]
Strump (110992127): WASH complex subunit 5 [K18464]
FAM21 (111000455): WASH complex subunit 2 isoform X1 [K18462]
wash (110992512): WASH complex subunit 1 isoform X1 [K18461]
CCDC53 (110994380): WASH complex subunit 3 [K18463]
cpa (111000169): F-actin-capping protein subunit alpha [K10364]
cpb (110997708): F-actin-capping protein subunit beta isoform X1 [K10365]
Vps29 (111000276): vacuolar protein sorting-associated protein 29 [K18467]
Vps26 (111004023): vacuolar protein sorting-associated protein 26B-like [K18466]
Vps35 (111000638): vacuolar protein sorting-associated protein 35 [K18468]
Snx3 (110999704): sorting nexin-12 [K17918]
Usp8 (111001885): ubiquitin carboxyl-terminal hydrolase 8 isoform X1 [K11839; EC 3.4.19.12]
110995175: STAM-binding protein [K11866; EC 3.4.19.12]
Rab7 (110993745): ras-related protein Rab-7a [K07897; EC 3.6.5.2]
Hrs (110992154): hepatocyte growth factor-regulated tyrosine kinase substrate [K12182]
Stam (110999324): signal transducing adapter molecule 1 [K04705]
TSG101 (110994438): tumor susceptibility gene 101 protein [K12183]
Mvb12 (110991837): uncharacterized protein LOC110991837 isoform X1 [K12186]
Vps28 (110996382): vacuolar protein sorting-associated protein 28 homolog [K12184]
Vps37B (110993147): vacuolar protein sorting-associated protein 37B [K12185]
Vsp37A (110997274): vacuolar protein sorting-associated protein 37A [K12185]
lsn (110997198): vacuolar-sorting protein SNF8 [K12188]
Vps36 (110993915): vacuolar protein-sorting-associated protein 36 [K12190]
Vps25 (110994959): vacuolar protein-sorting-associated protein 25 [K12189]
Vps20 (111002850): charged multivesicular body protein 6-A [K12195]
shrb (111000013): charged multivesicular body protein 4c [K12194]
Vps24 (111002891): charged multivesicular body protein 3 [K12193]
Vps2 (111002985): charged multivesicular body protein 2a [K12191]
CHMP2B (111001901): charged multivesicular body protein 2b [K12192]
111003783: charged multivesicular body protein 7 [K15053]
Vps4 (111001147): vacuolar protein sorting-associated protein 4 [K12196]
Vta1 (110995869): vacuolar protein sorting-associated protein VTA1 homolog [K12199]
Chmp1 (110997885): charged multivesicular body protein 1b [K12197]
Vps60 (110995614): charged multivesicular body protein 5 [K12198]
Ist1 (110999084): IST1 homolog [K19476]
ALiX (111003121): programmed cell death 6-interacting protein [K12200]
110991537: maspardin-like [K19367]
Snx1 (110995745): sorting nexin-2 [K17917]
Snx6 (110998912): sorting nexin-32 [K17920]
Src64B (111003061): tyrosine-protein kinase Src64B isoform X1 [K05704; EC 2.7.10.2]
Rho1 (111002669): ras-like GTP-binding protein Rho1 isoform X1 [K04513]
110994991: caveolin-3-like [K12959]
Rab5 (110991271): ras-related protein Rab-5B isoform X1 [K07888]
Rbpn-5 (110997188): rab GTPase-binding effector protein 1 isoform X1 [K12480]
Rbsn-5 (110997918): rabenosyn-5 [K12481]
110995271: RUN and FYVE domain-containing protein 2 isoform X2 [K12482]
Past1 (110995693): EH domain-containing protein 3 isoform X1 [K12483]
Vps45 (110997091): vacuolar protein sorting-associated protein 45 [K12479]
110995171: sorting nexin-4-like [K17919]
Rab10 (111002839): ras-related protein Rab-10 [K07903]
Rab8 (110994285): ras-related protein Rab-8A isoform X1 [K07901]
Rab35 (110993171): ras-related protein Rab-35 [K07876]
Rab11 (111001574): ras-related protein Rab-11A [K07904]
Rip11 (110994860): rab11 family-interacting protein 1 [K12484]
Khc (111002508): kinesin heavy chain [K10396; EC 5.6.1.3]
nuf (110992117): rab11 family-interacting protein 4B isoform X1 [K12485]
baz (110991573): partitioning defective 3 homolog isoform X1 [K04237]
par-6 (110999002): partitioning defective protein 6 [K06093]
aPKC (110997707): atypical protein kinase C isoform X1 [K06069; EC 2.7.11.13]
Cdc42 (110996319): cdc42 homolog [K04393]
110996776: stromal membrane-associated protein 1 [K12486]
Git (111000213): ARF GTPase-activating protein Git isoform X1 [K12487]
Asap (110994908): arfGAP with SH3 domain, ANK repeat and PH domain-containing protein isoform X1 [K12488]
CenB1A (110998040): arf-GAP with coiled-coil, ANK repeat and PH domain-containing protein 2 [K12489]
CenG1A (110998844): centaurin-gamma-1A isoform X1 [K12491]
ArfGAP1 (111000189): ADP-ribosylation factor GTPase-activating protein 1 isoform X1 [K12492]
ArfGAP3 (111002992): ADP-ribosylation factor GTPase-activating protein 2 isoform X3 [K12493]
Efa6 (110995165): PH and SEC7 domain-containing protein isoform X1 [K12494]
siz (111004279): IQ motif and SEC7 domain-containing protein 3 isoform X1 [K12495]
step (110992101): cytohesin-1 isoform X1 [K18441]
Sec71 (110995409): brefeldin A-inhibited guanine nucleotide-exchange protein 1 [K18442]
garz (111001301): Golgi-specific brefeldin A-resistance guanine nucleotide exchange factor 1 isoform X1 [K18443]
Arf79F (110992371): ADP-ribosylation factor 1 [K07937]
Arf102F (111000327): ADP-ribosylation factor 2 [K07939]

Name of this pathway: Endocytosis - Pieris rapae (cabbage white)
KEGG pathway prap04144
Class: Cellular Processes > Transport and catabolism

Endocytosis is a mechanism for cells to remove ligands, nutrients, and plasma membrane (PM) proteins, and lipids from the cell surface, bringing them into the cell interior. Transmembrane proteins entering through clathrin-dependent endocytosis (CDE) have sequences in their cytoplasmic domains that bind to the APs (adaptor-related protein complexes) and enable their rapid removal from the PM. In addition to APs and clathrin, there are numerous accessory proteins including dynamin. Depending on the various proteins that enter the endosome membrane, these cargoes are sorted to distinct destinations. Some cargoes, such as nutrient receptors, are recycled back to the PM. Ubiquitylated membrane proteins, such as activated growth-factor receptors, are sorted into intraluminal vesicles and eventually end up in the lysosome lumen via multivesicular endosomes (MVEs). There are distinct mechanisms of clathrin-independent endocytosis (CIE) depending upon the cargo and the cell type.
